D-Amino acid metabolism - Bacteroides zoogleoformans
KEGG pathway bzg00470
Organism: Bacteroides zoogleoformans (Prokaryotes > Bacteria > Bacteroidota > Bacteroides)
Projected from a reference pathway through KEGG orthologs, so not all of it need apply to this organism.
Class: Metabolism > Metabolism of other amino acids

[Reactions]
* L-Alanine <=> D-Alanine (R00401, EC 5.1.1.1). Catalysed by Alr-MurF fusion protein: C4H11_13035.
* D-Alanine => D-Alanyl-D-alanine. ATP + 2 D-Alanine <=> ADP + Orthophosphate + D-Alanyl-D-alanine (R01150, EC 6.3.2.4). Catalysed by D-alanine-D-alanine ligase: C4H11_07925.
* D-Glutamate => UDP-N-acetylmuramoyl-L-alanyl-D-glutamate. ATP + UDP-N-acetylmuramoyl-L-alanine + D-Glutamate <=> ADP + Orthophosphate + UDP-N-acetylmuramoyl-L-alanyl-D-glutamate (R02783, EC 6.3.2.9). Catalysed by UDP-N-acetylmuramoylalanine--D-glutamate ligase: murD (C4H11_07210).
* N-Acetyl-D-glutamate <=> N-Acetyl-L-glutamate (R13097, EC 5.1.1.25). Catalysed by L-Ala-D/L-Glu epimerase / N-acetyl-D-glutamate racemase: C4H11_13520.
* L-Glutamate <=> D-Glutamate (R00260, EC 5.1.1.3). Catalysed by glutamate racemase: murI (C4H11_08630).
* meso-2,6-Diaminoheptanedioate => L-Lysine. meso-2,6-Diaminoheptanedioate <=> L-Lysine + CO2 (R00451, EC 4.1.1.20). Catalysed by diaminopimelate decarboxylase: lysA (C4H11_13265).
